L-tryptophan biosynthesis in Oceanobacillus iheyensis HTE831

Class: Amino-acid biosynthesis. Proteins placed by automatic annotation (unreviewed entries).

Sub-pathway: L-tryptophan from chorismate
Step 1 of 5: anthranilate synthase (EC 4.1.3.27). Genes: trpE (OB0527, Q8EST9)
  chorismate + L-glutamine = anthranilate + pyruvate + L-glutamate + H(+) [RHEA:21732]
